A KEGG organism pathway
Organism: Coffea arabica (coffee) (Eukaryotes > Plants > Eudicots > Madder family)
The steps and any description are KEGG's general ones. This genome's genes are matched to them by orthology.
Only part of this genome's gene assignments is listed here.

[Reaction sequence 1 (genes listed for only part of it)]
Step 1: Nitrate => Nitrite. Nitrite + NAD+ + H2O <=> Nitrate + NADH + H+ (R00794, EC 1.7.1.1, 1.7.1.2). Catalysed by nitrate reductase (NAD(P)H): 113711077, 113713551. Alternatively: Nitrite + NADP+ + H2O <=> Nitrate + NADPH + H+ (R00796, EC 1.7.1.2, 1.7.1.3). Catalysed by nitrate reductase (NAD(P)H): 113711077, 113713551.
Step 2: Nitrite => Ammonia. Reaction R00790 or R00787 or R00789.

[Further reactions]
* Ammonia => L-Glutamine. ATP + L-Glutamate + Ammonia <=> ADP + Orthophosphate + L-Glutamine (R00253, EC 6.3.1.2). Catalysed by glutamine synthetase: 140010484.
* L-Glutamate <=> Ammonia. L-Glutamate + NADP+ + H2O <=> 2-Oxoglutarate + Ammonia + NADPH + H+ (R00248, EC 1.4.1.4). Catalysed by glutamate dehydrogenase (NADP+): 140005093.
* L-Glutamine => L-Glutamate. 2 L-Glutamate + NAD+ <=> L-Glutamine + 2-Oxoglutarate + NADH + H+ (R00093, EC 1.4.1.14). Catalysed by glutamate synthase (NADH): 113724898.

Name of this pathway: Nitrogen metabolism - Coffea arabica (coffee)
KEGG pathway carb00910
Class: Metabolism > Energy metabolism

[Modules complete in this genome]
* Assimilatory nitrate reduction, nitrate => ammonia (M00531)
